Isopentenyl diphosphate biosynthesis via DXP pathway in Photobacterium damselae subsp. damselae CIP 102761

Class: Isoprenoid biosynthesis. Proteins placed by automatic annotation (unreviewed entries).

Sub-pathway: isopentenyl diphosphate from 1-deoxy-D-xylulose 5-phosphate
Step 1 of 6: 1-deoxy-D-xylulose-5-phosphate reductoisomerase (EC 1.1.1.267). Genes: dxr (VDA_001364, D0YW79)
  2-C-methyl-D-erythritol 4-phosphate + NADP(+) = 1-deoxy-D-xylulose 5-phosphate + NADPH + H(+) [RHEA:13717]
Step 2 of 6: 2-C-methyl-D-erythritol 4-phosphate cytidylyltransferase (EC 2.7.7.60). Genes: ispD (VDA_001274, D0YVZ5)
  2-C-methyl-D-erythritol 4-phosphate + CTP + H(+) = 4-CDP-2-C-methyl-D-erythritol + diphosphate [RHEA:13429]
Step 3 of 6: 4-(cytidine 5'-diphospho)-2-C-methyl-D-erythritol kinase (EC 2.7.1.148). Genes: ispE (VDA_001443, D0YWP7)
  4-CDP-2-C-methyl-D-erythritol + ATP = 4-CDP-2-C-methyl-D-erythritol 2-phosphate + ADP + H(+) [RHEA:18437]
Step 4 of 6: 2-C-methyl-D-erythritol 2,4-cyclodiphosphate synthase (EC 4.6.1.12). Genes: ispF (VDA_001275, D0YVZ6)
  4-CDP-2-C-methyl-D-erythritol 2-phosphate = 2-C-methyl-D-erythritol 2,4-cyclic diphosphate + CMP [RHEA:23864]
Step 5 of 6: (E)-4-hydroxy-3-methylbut-2-enyl-diphosphate synthase (flavodoxin) (EC 1.17.7.3). Genes: ispG (VDA_002701, D0YZI8)
  (2E)-4-hydroxy-3-methylbut-2-enyl diphosphate + oxidized [flavodoxin] + H2O + 2 H(+) = 2-C-methyl-D-erythritol 2,4-cyclic diphosphate + reduced [flavodoxin] [RHEA:43604]
Step 6 of 6: 4-hydroxy-3-methylbut-2-enyl diphosphate reductase (EC 1.17.7.4). Genes: ispH (VDA_002848, D0YZY5)
  dimethylallyl diphosphate + 2 oxidized [2Fe-2S]-[ferredoxin] + H2O = (2E)-4-hydroxy-3-methylbut-2-enyl diphosphate + 2 reduced [2Fe-2S]-[ferredoxin] + 2 H(+) [RHEA:24825]
  isopentenyl diphosphate + 2 oxidized [2Fe-2S]-[ferredoxin] + H2O = (2E)-4-hydroxy-3-methylbut-2-enyl diphosphate + 2 reduced [2Fe-2S]-[ferredoxin] + 2 H(+) [RHEA:24488]
